Aminoacyl-tRNA biosynthesis - Candidatus Solibacter usitatus
KEGG pathway sus00970
Organism: Candidatus Solibacter usitatus (Prokaryotes > Bacteria > Acidobacteriota > Solibacter)
Derived from the reference map by orthology, which does not show that the pathway is active here.
Class: Genetic Information Processing > Translation

[Reactions]
* L-Tyrosine => L-Tyrosyl-tRNA(Tyr). ATP + L-Tyrosine + tRNA(Tyr) <=> AMP + Diphosphate + L-Tyrosyl-tRNA(Tyr) (R02918, EC 6.1.1.1). Catalysed by tyrosyl-tRNA synthetase: Acid_6707.
* L-Alanine => L-Alanyl-tRNA. ATP + L-Alanine + tRNA(Ala) <=> AMP + Diphosphate + L-Alanyl-tRNA (R03038, EC 6.1.1.7). Catalysed by alanyl-tRNA synthetase: Acid_1476, Acid_4756.
* L-Arginine => L-Arginyl-tRNA(Arg). ATP + L-Arginine + tRNA(Arg) <=> AMP + Diphosphate + L-Arginyl-tRNA(Arg) (R03646, EC 6.1.1.19). Catalysed by arginyl-tRNA synthetase: Acid_5890.
* L-Asparagine => L-Asparaginyl-tRNA(Asn). ATP + L-Asparagine + tRNA(Asn) <=> AMP + Diphosphate + L-Asparaginyl-tRNA(Asn) (R03648, EC 6.1.1.22). Catalysed by asparaginyl-tRNA synthetase: Acid_2805.
* L-Asparaginyl-tRNA(Asn) => L-Aspartyl-tRNA(Asn). L-Asparaginyl-tRNA(Asn) + L-Glutamate + Orthophosphate + ADP <=> L-Aspartyl-tRNA(Asn) + L-Glutamine + ATP + H2O (R04212, EC 6.3.5.6). Catalysed by aspartyl-tRNA(Asn)/glutamyl-tRNA(Gln) amidotransferase subunit A: Acid_1073, Acid_7028; aspartyl-tRNA(Asn)/glutamyl-tRNA(Gln) amidotransferase subunit B: Acid_7720; aspartyl-tRNA(Asn)/glutamyl-tRNA(Gln) amidotransferase subunit C: Acid_1074.
* L-Cysteine => L-Cysteinyl-tRNA(Cys). ATP + L-Cysteine + tRNA(Cys) <=> AMP + Diphosphate + L-Cysteinyl-tRNA(Cys) (R03650, EC 6.1.1.16). Catalysed by cysteinyl-tRNA synthetase: Acid_3249.
* L-Glutamine => Glutaminyl-tRNA. ATP + L-Glutamine + tRNA(Gln) <=> AMP + Diphosphate + Glutaminyl-tRNA (R03652, EC 6.1.1.18). Catalysed by glutaminyl-tRNA synthetase: Acid_5012.
* Glutaminyl-tRNA => L-Glutamyl-tRNA(Gln). Glutaminyl-tRNA + L-Glutamate + Orthophosphate + ADP <=> L-Glutamyl-tRNA(Gln) + L-Glutamine + ATP + H2O (R03905, EC 6.3.5.7). Catalysed by aspartyl-tRNA(Asn)/glutamyl-tRNA(Gln) amidotransferase subunit A: Acid_1073, Acid_7028; aspartyl-tRNA(Asn)/glutamyl-tRNA(Gln) amidotransferase subunit B: Acid_7720; aspartyl-tRNA(Asn)/glutamyl-tRNA(Gln) amidotransferase subunit C: Acid_1074.
* Glycine => Glycyl-tRNA(Gly). ATP + Glycine + tRNA(Gly) <=> AMP + Diphosphate + Glycyl-tRNA(Gly) (R03654, EC 6.1.1.14). Catalysed by glycyl-tRNA synthetase alpha chain: Acid_7206; glycyl-tRNA synthetase beta chain: Acid_7205.
* L-Histidine => L-Histidyl-tRNA(His). ATP + L-Histidine + tRNA(His) <=> AMP + Diphosphate + L-Histidyl-tRNA(His) (R03655, EC 6.1.1.21). Catalysed by histidyl-tRNA synthetase: Acid_1537.
* L-Isoleucine => L-Isoleucyl-tRNA(Ile). ATP + L-Isoleucine + tRNA(Ile) <=> AMP + Diphosphate + L-Isoleucyl-tRNA(Ile) (R03656, EC 6.1.1.5). Catalysed by isoleucyl-tRNA synthetase: Acid_5353.
* L-Leucine => L-Leucyl-tRNA. ATP + L-Leucine + tRNA(Leu) <=> AMP + Diphosphate + L-Leucyl-tRNA (R03657, EC 6.1.1.4). Catalysed by leucyl-tRNA synthetase: Acid_5844.
* L-Lysine => L-Lysyl-tRNA. ATP + L-Lysine + tRNA(Lys) <=> AMP + Diphosphate + L-Lysyl-tRNA (R03658, EC 6.1.1.6). Catalysed by lysyl-tRNA synthetase, class II: Acid_1034.
* L-Methionine => L-Methionyl-tRNA. ATP + L-Methionine + tRNA(Met) <=> AMP + Diphosphate + L-Methionyl-tRNA (R03659, EC 6.1.1.10). Catalysed by methionyl-tRNA synthetase: Acid_3353.
* L-Methionyl-tRNA + 10-Formyltetrahydrofolate <=> Tetrahydrofolate + N-Formylmethionyl-tRNA (R03940, EC 2.1.2.9). Catalysed by methionyl-tRNA formyltransferase: Acid_2747.
* L-Phenylalanine => L-Phenylalanyl-tRNA(Phe). ATP + L-Phenylalanine + tRNA(Phe) <=> AMP + Diphosphate + L-Phenylalanyl-tRNA(Phe) (R03660, EC 6.1.1.20). Catalysed by phenylalanyl-tRNA synthetase alpha chain: Acid_6396; phenylalanyl-tRNA synthetase beta chain: Acid_6397.
* L-Proline => L-Prolyl-tRNA(Pro). ATP + L-Proline + tRNA(Pro) <=> AMP + Diphosphate + L-Prolyl-tRNA(Pro) (R03661, EC 6.1.1.15). Catalysed by prolyl-tRNA synthetase: Acid_1843, Acid_7019.
* L-Serine => L-Seryl-tRNA(Ser). ATP + L-Serine + tRNA(Ser) <=> AMP + Diphosphate + L-Seryl-tRNA(Ser) (R03662, EC 6.1.1.11). Catalysed by seryl-tRNA synthetase: Acid_2483.
* L-Threonine => L-Threonyl-tRNA(Thr). ATP + L-Threonine + tRNA(Thr) <=> AMP + Diphosphate + L-Threonyl-tRNA(Thr) (R03663, EC 6.1.1.3). Catalysed by threonyl-tRNA synthetase: Acid_7295.
* L-Tryptophan => L-Tryptophanyl-tRNA(Trp). ATP + L-Tryptophan + tRNA(Trp) <=> AMP + Diphosphate + L-Tryptophanyl-tRNA(Trp) (R03664, EC 6.1.1.2). Catalysed by tryptophanyl-tRNA synthetase: Acid_5840.
* L-Valine => L-Valyl-tRNA(Val). ATP + L-Valine + tRNA(Val) <=> AMP + Diphosphate + L-Valyl-tRNA(Val) (R03665, EC 6.1.1.9). Catalysed by valyl-tRNA synthetase: Acid_7561.
* L-Aspartate => L-Aspartyl-tRNA(Asp). tRNA(Asp) + L-Aspartate + ATP <=> L-Aspartyl-tRNA(Asp) + Diphosphate + AMP (R05577, EC 6.1.1.12). Catalysed by aspartyl-tRNA synthetase: Acid_1538.
* L-Glutamate => L-Glutamyl-tRNA(Glu). tRNA(Glu) + L-Glutamate + ATP <=> L-Glutamyl-tRNA(Glu) + Diphosphate + AMP (R05578, EC 6.1.1.17). Catalysed by glutamyl-tRNA synthetase: Acid_5011.
* L-Serine => L-Seryl-tRNA(Sec). ATP + L-Serine + tRNA(Sec) <=> AMP + Diphosphate + L-Seryl-tRNA(Sec) (R08218, EC 6.1.1.11). Catalysed by seryl-tRNA synthetase: Acid_2483.
* L-Seryl-tRNA(Sec) => L-Selenocysteinyl-tRNA(Sec). L-Seryl-tRNA(Sec) + Selenophosphoric acid <=> L-Selenocysteinyl-tRNA(Sec) + Orthophosphate (R08219, EC 2.9.1.1). Catalysed by L-seryl-tRNA(Ser) seleniumtransferase: Acid_3675, Acid_6148.

[Other genes on the map]
* Acid_R0011: tRNA-Ala [K14218]
* Acid_R0020: tRNA-Ala [K14218]
* Acid_R0032: tRNA-Ala [K14218]
* Acid_R0061: tRNA-Ala [K14218]
* Acid_R0001: tRNA-Arg [K14219]
* Acid_R0018: tRNA-Arg [K14219]
* Acid_R0027: tRNA-Arg [K14219]
* Acid_R0046: tRNA-Arg [K14219]
* Acid_R0058: tRNA-Arg [K14219]
* Acid_R0008: tRNA-Asn [K14220]
* Acid_R0044: tRNA-Asp [K14221]
* Acid_R0026: tRNA-Cys [K14222]
* Acid_R0009: tRNA-Gln [K14223]
* Acid_R0038: tRNA-Gln [K14223]
* Acid_R0028: tRNA-Glu [K14224]
* Acid_R0047: tRNA-Glu [K14224]
* Acid_R0005: tRNA-Gly [K14225]
* Acid_R0033: tRNA-Gly [K14225]
* Acid_R0036: tRNA-Met [K14225]
* Acid_R0062: tRNA-Gly [K14225]
* Acid_R0039: tRNA-His [K14226]
* Acid_R0012: tRNA-Ile [K14227]
* Acid_R0021: tRNA-Ile [K14227]
* Acid_R0016: tRNA-Leu [K14228]
* Acid_R0045: tRNA-Leu [K14228]
* Acid_R0055: tRNA-Leu [K14228]
* Acid_R0057: tRNA-Leu [K14228]
* Acid_R0059: tRNA-Leu [K14228]
* Acid_R0017: tRNA-Lys [K14229]
* Acid_R0031: tRNA-Lys [K14229]
* Acid_R0004: tRNA-Met [K14230]
* Acid_R0006: tRNA-Met [K14230]
* Acid_R0015: tRNA-Met [K14230]
* Acid_R0048: tRNA-Phe [K14231]
* Acid_R0002: tRNA-Pro [K14232]
* Acid_R0024: tRNA-Pro [K14232]
* Acid_R0037: tRNA-Pro [K14232]
* Acid_R0025: tRNA-Ser [K14233]
* Acid_R0030: tRNA-Ser [K14233]
* Acid_R0049: tRNA-Ser [K14233]
* Acid_R0060: tRNA-Ser [K14233]
* Acid_R0050: tRNA-Thr [K14234]
* Acid_R0053: tRNA-Thr [K14234]
* Acid_R0056: tRNA-Thr [K14234]
* Acid_R0054: tRNA-Trp [K14235]
* Acid_R0052: tRNA-Tyr [K14236]
* Acid_R0007: tRNA-Val [K14237]
* Acid_R0029: tRNA-Val [K14237]
* Acid_R0043: tRNA-Val [K14237]
* Acid_R0035: tRNA-Sec [K14238]

[Compounds on the reference map, across all species]
L-Glutamate; Glycine; L-Alanine; L-Lysine; L-Aspartate; L-Arginine; L-Glutamine; L-Serine; L-Methionine; L-Tryptophan; L-Phenylalanine; L-Tyrosine; L-Cysteine; Tetrahydrofolate; L-Leucine; L-Histidine; L-Proline; L-Asparagine; L-Valine; L-Threonine; 10-Formyltetrahydrofolate; L-Isoleucine; L-Alanyl-tRNA; O-Phospho-L-serine; L-Lysyl-tRNA; L-Leucyl-tRNA; L-Arginyl-tRNA(Arg); Glutaminyl-tRNA; Glycyl-tRNA(Gly); L-Methionyl-tRNA; L-Seryl-tRNA(Ser); L-Valyl-tRNA(Val); L-Prolyl-tRNA(Pro); L-Tyrosyl-tRNA(Tyr); L-Aspartyl-tRNA(Asp); L-Glutamyl-tRNA(Glu); L-Histidyl-tRNA(His); L-Threonyl-tRNA(Thr); L-Cysteinyl-tRNA(Cys); L-Isoleucyl-tRNA(Ile); N-Formylmethionyl-tRNA; L-Asparaginyl-tRNA(Asn); L-Phenylalanyl-tRNA(Phe); L-Tryptophanyl-tRNA(Trp); L-Glutamyl-tRNA(Gln); L-Aspartyl-tRNA(Asn); L-Seryl-tRNA(Sec); L-Selenocysteinyl-tRNA(Sec); L-Pyrrolysine; O-Phosphoseryl-tRNA(Sec); O-Phosphoseryl-tRNA(Cys); L-Pyrrolysyl-tRNA(Pyl)
